MapMan bin: RNA processing > RNA modification > N6-threonylcarbamoylation > mitochondrial tRNA threonylcarbamoyl transferase
Species: Durio zibethinus
Database: MapMan bin assignment (PLAZA 5.0)
Identifier: 16.5.2.3
Parent bin: RNA processing > RNA modification > N6-threonylcarbamoylation

Genes assigned to this bin (1):
- Duzib133G0079
